Carbamoyl phosphate degradation in Tetragenococcus muriaticus 3MR10-3

Class: Metabolic intermediate metabolism. Proteins placed by automatic annotation (unreviewed entries).

Sub-pathway: CO(2) and NH(3) from carbamoyl phosphate
Step 1 of 1: carbamate kinase (EC 2.7.2.2). Genes: TMU3MR103_0117 (A0A091C5G8), TMU3MR103_0116 (A0A091C8K1), TMU3MR103_2134 (A0A091CBU5)
  hydrogencarbonate + NH4(+) + ATP = carbamoyl phosphate + ADP + H2O + H(+) [RHEA:10152]
